D-glycero-D-manno-heptose 7-phosphate biosynthesis in Pseudobacter ginsenosidimutans

Class: Carbohydrate biosynthesis. Proteins placed by automatic annotation (unreviewed entries).

Sub-pathway: D-glycero-alpha-D-manno-heptose 7-phosphate and D-glycero-beta-D-manno-heptose 7-phosphate from sedoheptulose 7-phosphate
Step 1 of 1: D-sedoheptulose-7-phosphate isomerase (EC 5.3.1.28). Genes: gmhA (EV199_1790, A0A4Q7N4I2)
  2 D-sedoheptulose 7-phosphate = D-glycero-alpha-D-manno-heptose 7-phosphate + D-glycero-beta-D-manno-heptose 7-phosphate [RHEA:27489]
